Organism: Elaeis guineensis
Source: MapMan bin assignment (PLAZA 5.0)

Genes assigned to this bin (1):
- p5.00_sc00036_p0059

MapMan bin: Coenzyme metabolism > prenylquinone biosynthesis > accessory protein activities > accessory protein (COQ9)
Identifier: 7.8.5.3
Parent bin: Coenzyme metabolism > prenylquinone biosynthesis > accessory protein activities
